AGORA2 Burkholderiales bacterium 1 1 47: Vitamin B2 metabolism
Organism: Burkholderiales bacterium 1 1 47
9 reactions and 8 genes.

1. diaminohydroxyphosphoribosylaminopyrimidine deaminase (DHPPDA), EC 3.5.4.26
   2,5-Diamino-6-hydroxy-4-(5-phosphoribosylamino)-pyrimidine + Water + proton -> 5-Amino-6-(5-phosphoribosylamino)uracil + Ammonium  (cytosol)
   Genes: 469610.4.peg.2202

2. 5-amino-6-(5-phosphoribosylamino)uracil reductase (APRAUR), EC 1.1.1.193
   5-Amino-6-(5-phosphoribosylamino)uracil + proton + Nicotinamide adenine dinucleotide phosphate - reduced -> 5-Amino-6-(5-phosphoribitylamino)uracil + Nicotinamide adenine dinucleotide phosphate  (cytosol)
   Genes: 469610.4.2202_2_5.peg

3. diaminohydroxyphosphoribosylaminopryrimidine deaminase (25drapp) (DHPPDA2), EC 3.5.4.26
   2,5-Diamino-6-(ribosylamino)-4-(3H)-pyrimidinone 5-phosphate + Water + proton -> 5-Amino-6-(5-phosphoribosylamino)uracil + Ammonium  (cytosol)
   Genes: 469610.4.2202_2_5.peg

4. GTP diphosphokinase (GTPDPK), EC 2.7.6.5
   ATP + GTP -> AMP + Guanosine 3-diphosphate 5-triphosphate + proton  (cytosol)
   Genes: 469610.4.peg.1432 or 469610.4.peg.371

5. 5-Nucleotidase (dTMP) (NTD5_a), EC 3.1.3.35, 3.1.3.5, 3.1.3.89
   Water + NMN -> hydrogenphosphate + N-Ribosylnicotinamide  (cytosol)
   Genes: 469610.4.peg.729

6. FMN Adenylyltransferase (FMNAT), EC 2.7.7.2
   ATP + FMN + proton -> Flavin adenine dinucleotide oxidized + Diphosphate  (cytosol)
   Genes: 469610.4.1647_17_19.peg

7. Riboflavin Kinase (RBFK), EC 2.7.1.26
   ATP + Riboflavin -> ADP + FMN + proton  (cytosol)
   Genes: 469610.4.1647_17_19.peg

8. riboflavin synthase (RBFSa), EC 2.5.1.9
   4-(1-D-Ribitylamino)-5-aminouracil + 3,4-dihydroxy-2-butanone 4-phosphate -> 6,7-Dimethyl-8-(1-D-ribityl)lumazine + 2 Water + hydrogenphosphate  (cytosol)
   Genes: 469610.4.2200_8.peg

9. riboflavin synthase (RBFSb), EC 2.5.1.9
   2 6,7-Dimethyl-8-(1-D-ribityl)lumazine -> 4-(1-D-Ribitylamino)-5-aminouracil + Riboflavin  (cytosol)
   Genes: 469610.4.2201_10.peg